Glutathione metabolism in Mucilaginibacter pallidiroseus

Class: Sulfur metabolism. Proteins placed by automatic annotation (unreviewed entries).

Member: gamma-glutamyltransferase (EC 2.3.2.2); glutathione gamma-glutamate hydrolase (EC 3.4.19.13). Genes: ggt (FPZ43_12960, A0A563U7Q8)
  an N-terminal (5-L-glutamyl)-[peptide] + an alpha-amino acid = 5-L-glutamyl amino acid + an N-terminal L-alpha-aminoacyl-[peptide] [RHEA:23904]
  glutathione + H2O = L-cysteinylglycine + L-glutamate [RHEA:28807]
  an S-substituted glutathione + H2O = an S-substituted L-cysteinylglycine + L-glutamate [RHEA:59468]
